Porphyrin metabolism - Mycolicibacterium sediminis
KEGG pathway msei00860
Organism: Mycolicibacterium sediminis (Prokaryotes > Bacteria > Actinomycetota > Mycolicibacterium)
Projected from a reference pathway through KEGG orthologs, so not all of it need apply to this organism.
Class: Metabolism > Metabolism of cofactors and vitamins

Porphyrins are a group of chemical compounds with the backbone ring structure consisting of four linked pyrrole units. Metal complexes of porphyrins, as well as those of corrinoids with the one-carbon shorter ring structure, play important biological roles. They include iron-containing heme, magnesium-containing chlorophyll, nickel-containing coenzyme F430 and cobalt-containing cobamide (such as vitamin B12 coenzyme) as shown in this map.

Cobalamin biosynthesis, cobyrinate a,c-diamide => cobalamin (module M00122, complete in this genome):
Step 1: Cob(II)yrinate a,c diamide => Adenosyl cobyrinate a,c diamide. 2 ATP + 2 Cob(II)yrinate a,c diamide + [Reduced NADPH---hemoprotein reductase] <=> 2 Triphosphate + 2 Adenosyl cobyrinate a,c diamide + [Oxidized NADPH---hemoprotein reductase] (R12184, EC 2.5.1.17). Catalysed by cob(I)alamin adenosyltransferase: MSEDJ_51940; cob(I)alamin adenosyltransferase: cobO (MSEDJ_34770).
Step 2: Adenosyl cobyrinate a,c diamide => Adenosyl cobyrinate hexaamide. Adenosyl cobyrinate a,c diamide + 4 L-Glutamine + 4 ATP + 4 H2O <=> Adenosyl cobyrinate hexaamide + 4 L-Glutamate + 4 Orthophosphate + 4 ADP (R05225, EC 6.3.5.10). Catalysed by adenosylcobyric acid synthase: cobQ (MSEDJ_24720).
Step 3: Adenosyl cobyrinate hexaamide => Adenosyl cobinamide. ATP + Adenosyl cobyrinate hexaamide + (R)-1-Aminopropan-2-ol <=> ADP + Orthophosphate + Adenosyl cobinamide (R07302, EC 6.3.1.10). Catalysed by adenosylcobinamide-phosphate synthase: cobD (MSEDJ_47100).
Step 4: Adenosyl cobinamide => Adenosyl cobinamide phosphate. Adenosyl cobinamide + ATP <=> Adenosyl cobinamide phosphate + ADP (R05221, EC 2.7.1.156). Catalysed by adenosylcobinamide kinase / adenosylcobinamide-phosphate guanylyltransferase: cobU (MSEDJ_46730). Alternatively: Adenosyl cobinamide + GTP <=> Adenosyl cobinamide phosphate + GDP (R06558, EC 2.7.1.156). Catalysed by adenosylcobinamide kinase / adenosylcobinamide-phosphate guanylyltransferase: cobU.
Alternative to steps 3-4: Adenosyl cobyrinate hexaamide => Adenosyl cobinamide phosphate. Adenosyl cobyrinate hexaamide + D-1-Aminopropan-2-ol O-phosphate + ATP <=> Adenosyl cobinamide phosphate + ADP + Orthophosphate (R06529, EC 6.3.1.10). Catalysed by adenosylcobinamide-phosphate synthase: cobD.
Step 5: Adenosyl cobinamide phosphate => Adenosine-GDP-cobinamide. Adenosyl cobinamide phosphate + GTP <=> Adenosine-GDP-cobinamide + Diphosphate (R05222, EC 2.7.7.62). Catalysed by adenosylcobinamide kinase / adenosylcobinamide-phosphate guanylyltransferase: cobU.
Step 6: New starting compound: Dimethylbenzimidazole => N1-(5-Phospho-alpha-D-ribosyl)-5,6-dimethylbenzimidazole. Nicotinate D-ribonucleotide + Dimethylbenzimidazole <=> Nicotinate + N1-(5-Phospho-alpha-D-ribosyl)-5,6-dimethylbenzimidazole + H+ (R04148, EC 2.4.2.21). Catalysed by nicotinate-nucleotide--dimethylbenzimidazole phosphoribosyltransferase: cobT (MSEDJ_46740).
Step 7: N1-(5-Phospho-alpha-D-ribosyl)-5,6-dimethylbenzimidazole => alpha-Ribazole. N1-(5-Phospho-alpha-D-ribosyl)-5,6-dimethylbenzimidazole + H2O <=> alpha-Ribazole + Orthophosphate (R04594, EC 3.1.3.73). Catalysed by ribonuclease H / adenosylcobalamin/alpha-ribazole phosphatase: MSEDJ_47040.
Step 8: Adenosine-GDP-cobinamide + alpha-Ribazole => Cobamide coenzyme. Cobamide coenzyme + GMP <=> Adenosine-GDP-cobinamide + alpha-Ribazole (R05223, EC 2.7.8.26). Catalysed by adenosylcobinamide-GDP ribazoletransferase: cobS (MSEDJ_46750).

Heme biosynthesis, bacteria, glutamyl-tRNA => coproporphyrin III => heme (module M00926, complete in this genome):
Step 1: L-Glutamyl-tRNA(Glu) => (S)-4-Amino-5-oxopentanoate. L-Glutamyl-tRNA(Glu) + NADPH + H+ <=> (S)-4-Amino-5-oxopentanoate + tRNA(Glu) + NADP+ (R04109, EC 1.2.1.70). Catalysed by glutamyl-tRNA reductase: hemA (MSEDJ_20390).
Step 2: (S)-4-Amino-5-oxopentanoate => 5-Aminolevulinate. 5-Aminolevulinate <=> (S)-4-Amino-5-oxopentanoate (R02272, EC 5.4.3.8). Catalysed by glutamate-1-semialdehyde 2,1-aminomutase: MSEDJ_10590, hemL (MSEDJ_20520), atrB (MSEDJ_26030).
Step 3: 5-Aminolevulinate => Porphobilinogen. 2 5-Aminolevulinate <=> Porphobilinogen + 2 H2O (R00036, EC 4.2.1.24). Catalysed by porphobilinogen synthase: hemB (MSEDJ_20420).
Step 4: Porphobilinogen => Hydroxymethylbilane. 4 Porphobilinogen + H2O <=> Hydroxymethylbilane + 4 Ammonia (R00084, EC 2.5.1.61). Catalysed by hydroxymethylbilane synthase: hemC (MSEDJ_20400).
Step 5: Hydroxymethylbilane => Uroporphyrinogen III. Hydroxymethylbilane <=> Uroporphyrinogen III + H2O (R03165, EC 4.2.1.75). Catalysed by uroporphyrinogen-III synthase: MSEDJ_16510; uroporphyrinogen III methyltransferase / synthase: hemD (MSEDJ_20410).
Step 6: Uroporphyrinogen III => Coproporphyrinogen III. Uroporphyrinogen III <=> Coproporphyrinogen III + 4 CO2 (R03197, EC 4.1.1.37). Catalysed by uroporphyrinogen decarboxylase: hemE (MSEDJ_36070).
Step 7: Coproporphyrinogen III => Coproporphyrin III. Coproporphyrinogen III + 3 Oxygen <=> Coproporphyrin III + 3 Hydrogen peroxide (R04178, EC 1.3.3.15). Catalysed by protoporphyrinogen/coproporphyrinogen III oxidase: hemG (MSEDJ_36080).
Step 8: Coproporphyrin III => Fe-coproporphyrin III. Fe-coproporphyrin III + 2 H+ <=> Coproporphyrin III + Fe2+ (R11329, EC 4.99.1.9). Catalysed by protoporphyrin/coproporphyrin ferrochelatase: hemH (MSEDJ_38390).
Step 9: Fe-coproporphyrin III => Heme. Fe-coproporphyrin III + 2 Hydrogen peroxide <=> Heme + 2 CO2 + 4 H2O (R11522, EC 1.3.98.5). Catalysed by hydrogen peroxide-dependent heme synthase: MSEDJ_36090.

Siroheme biosynthesis, glutamyl-tRNA => siroheme (module M00846, complete in this genome):
Step 1: L-Glutamyl-tRNA(Glu) => (S)-4-Amino-5-oxopentanoate. Reaction R04109 (hemA), as in step 1 of module M00926.
Step 2: (S)-4-Amino-5-oxopentanoate => 5-Aminolevulinate. Reaction R02272 (MSEDJ_10590, hemL, atrB), as in step 2 of module M00926.
Step 3: 5-Aminolevulinate => Porphobilinogen. Reaction R00036 (hemB), as in step 3 of module M00926.
Step 4: Porphobilinogen => Hydroxymethylbilane. Reaction R00084 (hemC), as in step 4 of module M00926.
Step 5: Hydroxymethylbilane => Uroporphyrinogen III. Reaction R03165 (MSEDJ_16510, hemD), as in step 5 of module M00926.
Step 6: Uroporphyrinogen III => Precorrin 2. 2 S-Adenosyl-L-methionine + Uroporphyrinogen III <=> 2 S-Adenosyl-L-homocysteine + Precorrin 2 (R03194, EC 2.1.1.107). Catalysed by uroporphyrin-III C-methyltransferase / precorrin-2 dehydrogenase / sirohydrochlorin ferrochelatase: cobA (MSEDJ_34780); uroporphyrinogen III methyltransferase / synthase: hemD.
Step 7: Precorrin 2 => Sirohydrochlorin. Precorrin 2 + NAD+ <=> Sirohydrochlorin + NADH + H+ (R03947, EC 1.3.1.76). Catalysed by uroporphyrin-III C-methyltransferase / precorrin-2 dehydrogenase / sirohydrochlorin ferrochelatase: cobA.
Step 8: Sirohydrochlorin => Siroheme. Siroheme + 2 H+ <=> Fe2+ + Sirohydrochlorin (R02864, EC 4.99.1.4). Catalysed by uroporphyrin-III C-methyltransferase / precorrin-2 dehydrogenase / sirohydrochlorin ferrochelatase: cobA.

Cobalamin biosynthesis, aerobic, uroporphyrinogen III => precorrin 2 => cobyrinate a,c-diamide (module M00925, partly present):
Step 1: Uroporphyrinogen III => Precorrin 2. Reaction R03194 (cobA, hemD), as in step 6 of module M00846.
Step 2: Precorrin 2 => Precorrin 3A. S-Adenosyl-L-methionine + Precorrin 2 <=> S-Adenosyl-L-homocysteine + Precorrin 3A + H+ (R03948, EC 2.1.1.130). Catalysed by precorrin-2 C20-methyltransferase / precorrin-3B C17-methyltransferase: MSEDJ_45390.
Step 3: Precorrin 3A => Precorrin 3B. Precorrin 3A + Oxygen + NADH + H+ <=> Precorrin 3B + NAD+ + H2O (R05217, EC 1.14.13.83). Catalysed by precorrin-3B synthase: cobG (MSEDJ_45300).
Step 4: Precorrin 3B => Precorrin 4. S-Adenosyl-L-methionine + Precorrin 3B <=> S-Adenosyl-L-homocysteine + Precorrin 4 (R05180, EC 2.1.1.131). Catalysed by precorrin-2 C20-methyltransferase / precorrin-3B C17-methyltransferase: MSEDJ_45390.
Step 5: Precorrin 4 => Precorrin 5. S-Adenosyl-L-methionine + Precorrin 4 <=> S-Adenosyl-L-homocysteine + Precorrin 5 (R05181, EC 2.1.1.133). Catalysed by precorrin-4/cobalt-precorrin-4 C11-methyltransferase: cobM (MSEDJ_45420).
Step 6: Precorrin 5 => Precorrin 6X. Precorrin 6X + Acetate + S-Adenosyl-L-homocysteine <=> Precorrin 5 + S-Adenosyl-L-methionine + H2O (R05219, EC 2.1.1.152). Catalysed by precorrin-6A synthase: cobF (MSEDJ_24710).
Step 7: Precorrin 6X => Precorrin 6Y. Precorrin 6Y + NADP+ <=> Precorrin 6X + NADPH + H+ (R05150, EC 1.3.1.54). Catalysed by precorrin-6A/cobalt-precorrin-6A reductase: cobK (MSEDJ_45410).
Step 8: Precorrin 6Y => Precorrin 8X. 2 S-Adenosyl-L-methionine + Precorrin 6Y <=> 2 S-Adenosyl-L-homocysteine + Precorrin 8X + CO2 (R05149, EC 2.1.1.132). Catalysed by precorrin-6B C5,15-methyltransferase / cobalt-precorrin-6B C5,C15-methyltransferase: cobL (MSEDJ_45430).
Step 9: Precorrin 8X <=> Hydrogenobyrinate (R05177, EC 5.4.99.61). Catalysed by precorrin-8X/cobalt-precorrin-8 methylmutase: cobH (MSEDJ_45380).
Step 10: Hydrogenobyrinate => Hydrogenobyrinate a,c diamide. Hydrogenobyrinate + 2 L-Glutamine + 2 ATP + 2 H2O <=> Hydrogenobyrinate a,c diamide + 2 Orthophosphate + 2 L-Glutamate + 2 ADP (R05224, EC 6.3.5.9). Catalysed by cobyrinic acid a,c-diamide synthase: cobB_1 (MSEDJ_24730).
Step 11: Hydrogenobyrinate a,c diamide => Cob(II)yrinate a,c diamide. Hydrogenobyrinate a,c diamide + Cobalt ion + ATP + H2O <=> Cob(II)yrinate a,c diamide + Orthophosphate + ADP + H+ (R05227, EC 6.6.1.2). Catalysed by cobaltochelatase CobN: cobN (MSEDJ_45280).

Heme biosynthesis, plants and bacteria, glutamate => heme (module M00121, partly present):
Step 1: L-Glutamate => L-Glutamyl-tRNA(Glu). tRNA(Glu) + L-Glutamate + ATP <=> L-Glutamyl-tRNA(Glu) + Diphosphate + AMP (R05578, EC 6.1.1.17). Catalysed by glutamyl-tRNA synthetase: gltX_1 (MSEDJ_05470), gltX_2 (MSEDJ_33400).
Step 2: L-Glutamyl-tRNA(Glu) => (S)-4-Amino-5-oxopentanoate. Reaction R04109 (hemA), as in step 1 of module M00926.
Step 3: (S)-4-Amino-5-oxopentanoate => 5-Aminolevulinate. Reaction R02272 (MSEDJ_10590, hemL, atrB), as in step 2 of module M00926.
Step 4: 5-Aminolevulinate => Porphobilinogen. Reaction R00036 (hemB), as in step 3 of module M00926.
Step 5: Porphobilinogen => Hydroxymethylbilane. Reaction R00084 (hemC), as in step 4 of module M00926.
Step 6: Hydroxymethylbilane => Uroporphyrinogen III. Reaction R03165 (MSEDJ_16510, hemD), as in step 5 of module M00926.
Step 7: Uroporphyrinogen III => Coproporphyrinogen III. Reaction R03197 (hemE), as in step 6 of module M00926.
Step 8: Coproporphyrinogen III => Protoporphyrinogen IX. Reaction R03220 or R06895. No gene is listed for this step.
Step 9: Protoporphyrinogen IX => Protoporphyrin. Protoporphyrinogen IX + 3 Oxygen <=> Protoporphyrin + 3 Hydrogen peroxide (R03222, EC 1.3.3.4). Catalysed by protoporphyrinogen/coproporphyrinogen III oxidase: hemG.
Step 10: Protoporphyrin => Heme. Protoporphyrin + Fe2+ <=> Heme + 2 H+ (R00310, EC 4.98.1.1). Catalysed by protoporphyrin/coproporphyrin ferrochelatase: hemH.

Further reactions:
Cobalt-sirohydrochlorin => Cobalt-factor III. Cobalt-sirohydrochlorin + S-Adenosyl-L-methionine <=> Cobalt-factor III + S-Adenosyl-L-homocysteine (R05808, EC 2.1.1.151). Catalysed by precorrin-2 C20-methyltransferase / precorrin-3B C17-methyltransferase: MSEDJ_45390.
Cobalt-precorrin 4 => Cobalt-precorrin 5A. Cobalt-precorrin 4 + S-Adenosyl-L-methionine <=> Cobalt-precorrin 5A + S-Adenosyl-L-homocysteine (R05810, EC 2.1.1.271). Catalysed by precorrin-4/cobalt-precorrin-4 C11-methyltransferase: cobM.
Cobalt-precorrin 6 => Cobalt-dihydro-precorrin 6. Cobalt-precorrin 6 + NADH + H+ <=> Cobalt-dihydro-precorrin 6 + NAD+ (R05812, EC 1.3.1.106). Catalysed by precorrin-6A/cobalt-precorrin-6A reductase: cobK.
Cobalt-dihydro-precorrin 6 => Cobalt-precorrin 7. Cobalt-dihydro-precorrin 6 + S-Adenosyl-L-methionine <=> Cobalt-precorrin 7 + S-Adenosyl-L-homocysteine + CO2 (R07774, EC 2.1.1.196). Catalysed by precorrin-6B C5,15-methyltransferase / cobalt-precorrin-6B C5,C15-methyltransferase: cobL.
Cobalt-precorrin 7 => Cobalt-precorrin 8. Cobalt-precorrin 7 + S-Adenosyl-L-methionine <=> Cobalt-precorrin 8 + S-Adenosyl-L-homocysteine (R07775, EC 2.1.1.289). Catalysed by precorrin-6B C5,15-methyltransferase / cobalt-precorrin-6B C5,C15-methyltransferase: cobL.
Cobalt-precorrin 8 <=> Cobyrinate (R05814, EC 5.4.99.60). Catalysed by precorrin-8X/cobalt-precorrin-8 methylmutase: cobH.
Cobyrinate => Cob(II)yrinate a,c diamide. Cobyrinate + 2 L-Glutamine + 2 ATP + 2 H2O <=> Cob(II)yrinate a,c diamide + 2 L-Glutamate + 2 ADP + 2 Orthophosphate (R05815, EC 6.3.5.11). Catalysed by cobyrinic acid a,c-diamide synthase: cobB_1.
Cob(I)yrinate a,c diamide => Adenosyl cobyrinate a,c diamide. Cob(I)yrinate a,c diamide + ATP <=> Adenosyl cobyrinate a,c diamide + Triphosphate (R05220, EC 2.5.1.17). Catalysed by cob(I)alamin adenosyltransferase: MSEDJ_51940; cob(I)alamin adenosyltransferase: cobO.
Uroporphyrinogen I => Coproporphyrinogen I. Uroporphyrinogen I <=> Coproporphyrinogen I + 4 CO2 (R04972, EC 4.1.1.37). Catalysed by uroporphyrinogen decarboxylase: hemE.
Protoporphyrin => Magnesium protoporphyrin. ATP + Protoporphyrin + Magnesium cation + H2O <=> ADP + Orthophosphate + Magnesium protoporphyrin + 2 H+ (R03877, EC 6.6.1.1). Catalysed by magnesium chelatase subunit D: MSEDJ_34760; magnesium chelatase subunit I: MSEDJ_58320.
Fe2+ => Fe3+. Oxygen + 4 Fe2+ + 4 H+ <=> 4 Fe3+ + 2 H2O (R00078, EC 1.16.3.1). Catalysed by bacterioferritin: bfr (MSEDJ_42630); bacterioferritin B: bfrB (MSEDJ_06670); multicopper oxidase: mmcO (MSEDJ_56440).
Heme => Heme O. Heme + H2O + trans,trans-Farnesyl diphosphate <=> Heme O + Diphosphate (R07411, EC 2.5.1.141). Catalysed by heme o synthase: ctaB (MSEDJ_38070).
Heme O => Heme A. Heme O + H2O + 2 Acceptor <=> Heme A + 2 Reduced acceptor (R07412, EC 1.17.99.9). Catalysed by heme a synthase: MSEDJ_38110.
Heme => Biliverdin-IX-delta + Fe2+. Heme + 3 Reduced acceptor + 3 Oxygen <=> Biliverdin-IX-delta + CO + Fe2+ + 3 Acceptor + 3 H2O (R11816, EC 1.14.99.58). Catalysed by heme oxygenase (biliverdin-IX-beta and delta-forming): MSEDJ_07530.
Heme => Biliverdin-IX-beta + Fe2+. Heme + 3 Reduced acceptor + 3 Oxygen <=> Biliverdin-IX-beta + CO + Fe2+ + 3 Acceptor + 3 H2O (R11817, EC 1.14.99.58). Catalysed by heme oxygenase (biliverdin-IX-beta and delta-forming): MSEDJ_07530.
Cob(I)alamin => Cobamide coenzyme. ATP + Cob(I)alamin <=> Triphosphate + Cobamide coenzyme (R01492, EC 2.5.1.17). Catalysed by cob(I)alamin adenosyltransferase: MSEDJ_51940; cob(I)alamin adenosyltransferase: cobO.
Cobinamide => Adenosyl cobinamide. ATP + Cobinamide <=> Triphosphate + Adenosyl cobinamide (R07268, EC 2.5.1.17). Catalysed by cob(I)alamin adenosyltransferase: MSEDJ_51940; cob(I)alamin adenosyltransferase: cobO.

Modules complete in this genome:
Cobalamin biosynthesis, cobyrinate a,c-diamide => cobalamin (M00122)
Siroheme biosynthesis, glutamyl-tRNA => siroheme (M00846)
Heme biosynthesis, bacteria, glutamyl-tRNA => coproporphyrin III => heme (M00926)
